One subsystem of EMBL GEMs Pseudomonas fuscovaginae LMG 2158, a genome-scale metabolic model of Pseudomonas fuscovaginae LMG 2158: 20 reactions and 18 genes.
The model file names no subsystems; reactions are grouped by the subsystem or pathway that their identifiers have in BiGG, VMH, KEGG or MetaCyc, so a group may be only a fragment of its pathway.

1. Homoserine O trans acetylase, EC 2.3.1.31
   Acetyl-CoA + L-Homoserine <-> CoA + O Acetyl L homoserine  (cytosol)
   Genes: WP_019362524.1 or (WP_019361596.1 and WP_019361597.1)

2. O acetylhomoserine  thiol  lyase, EC 2.5.1.49
   Hydrogen sulfide + O Acetyl L homoserine -> Acetate + H+ + L-Homocysteine  (cytosol)
   Genes: BLU37_RS22285 or WP_019360968.1

3. Adenosylhomocysteinase, EC 3.3.1.1
   S-Adenosyl-L-homocysteine + H2O <-> Adenosine + L-Homocysteine  (cytosol)
   Genes: WP_010444858.1

4. Cystathionine beta synthase, EC 4.2.1.22
   L-Homocysteine + L-Serine -> L-Cystathionine + H2O  (cytosol)
   Genes: BLU37_RS22280

5. Cystathionine g lyase, EC 4.4.1.1
   L-Cystathionine + H2O -> 2-Oxobutanoate + L-Cysteine + Ammonium  (cytosol)
   Genes: BLU37_RS22285

6. Metb1, EC 2.5.1.48
   L-Cysteine + O Acetyl L homoserine -> Acetate + L-Cystathionine + H+  (cytosol)
   Genes: BLU37_RS22285

7. Cystathionine b-lyase, EC 4.4.1.8
   L-Cystathionine + H2O -> L-Homocysteine + Ammonium + Pyruvate  (cytosol)
   Genes: WP_010445978.1 or WP_019361509.1

8. Homocysteine S-methyltransferase, EC 2.1.1.10
   S-Adenosyl-L-methionine + L-Homocysteine -> S-Adenosyl-L-homocysteine + H+ + L-Methionine  (cytosol)
   Genes: WP_019361903.1

9. Methionine adenosyltransferase, EC 2.5.1.6
   ATP + H2O + L-Methionine -> S-Adenosyl-L-methionine + Phosphate + Diphosphate  (cytosol)
   Genes: WP_019363032.1

10. Methionine g lyase, EC 4.4.1.11
   H2O + L-Methionine -> 2-Oxobutanoate + Ammonium + Methanethiol  (cytosol)
   Genes: WP_010445978.1

11. Methionine oxidation (spontaneous)
   Hydrogen peroxide + L-Methionine -> H2O + L-Methionine Sulfoxide  (cytosol)
   Genes: none (spontaneous)

12. L-methionine-S-oxide reductase, EC 1.8.4.14
   L-Methionine Sulfoxide + Reduced thioredoxin -> H2O + L-Methionine + Oxidized thioredoxin  (cytosol)
   Genes: WP_019363779.1 or (trxA and WP_019360965.1) or (WP_010447741.1 and WP_019360965.1)

13. Methionine oxidation 2 (spontaneous)
   Hydrogen peroxide + L-Methionine -> H2O + L-methionine-R-sulfoxide  (cytosol)
   Genes: none (spontaneous)

14. L-methionine-R-sulfoxide reductase, EC 1.8.4.14
   L-methionine-R-sulfoxide + Reduced thioredoxin -> H2O + L-Methionine + Oxidized thioredoxin  (cytosol)
   Genes: msrB or (trxA and msrB) or (msrB and WP_010447741.1)

15. Methionine synthase, EC 2.1.1.13
   5-Methyltetrahydrofolate + L-Homocysteine -> H+ + L-Methionine + 5,6,7,8-Tetrahydrofolate  (cytosol)
   Genes: WP_019361883.1 or WP_081354533.1

16. METS, EC 2.1.1.13
   5-Methyltetrahydrofolate + L-Homocysteine -> L-Methionine + 5,6,7,8-Tetrahydrofolate  (cytosol)
   Genes: WP_019361883.1

17. O-succinylhomoserine lyase (L-cysteine), EC 2.5.1.48
   L-Cysteine + O-Succinyl-L-homoserine -> L-Cystathionine + H+ + Succinate  (cytosol)
   Genes: BLU37_RS22285

18. Homoserine O-succinyltransferase, EC 2.3.1.46
   L-Homoserine + Succinyl-CoA -> CoA + O-Succinyl-L-homoserine  (cytosol)

19. O-succinylhomoserine lyase (H2S), EC 2.5.1.48
   Hydrogen sulfide + O-Succinyl-L-homoserine -> H+ + L-Homocysteine + Succinate  (cytosol)
   Genes: BLU37_RS22285

20. O succinylhomoserine lyase  elimination   reversible, EC 4.2.99.9
   H2O + O-Succinyl-L-homoserine -> 2-Oxobutanoate + H+ + Ammonium + Succinate  (cytosol)
   Genes: BLU37_RS22285

Genes: WP_010444858.1, BLU37_RS22285, WP_019360968.1, WP_010445978.1, WP_019361509.1, BLU37_RS22280, WP_019361903.1, WP_019362524.1, WP_019361596.1, WP_019361597.1, WP_019363032.1, WP_019361883.1, WP_081354533.1, WP_019363779.1, trxA, WP_019360965.1, WP_010447741.1, msrB

Subsystem: Methionine Metabolism